One subsystem of EMBL GEMs Sporosarcina ureae P17a, a genome-scale metabolic model of Sporosarcina ureae P17a: 13 reactions and 8 genes.
The model file names no subsystems; reactions are grouped by the subsystem or pathway that their identifiers have in BiGG, VMH, KEGG or MetaCyc, so a group may be only a fragment of its pathway.

reaction | equation | compartment | EC | gene rule | PMID
3  nucleotidase  3  AMP | H2O + 3'-AMP → Adenosine + Phosphate | cytosol | 3.1.3.6 | WP_083035619.1 | -
3  nucleotidase  3  UMP | H2O + 3'-UMP → Phosphate + Uridine | cytosol | 3.1.3.6 | WP_083035619.1 | -
3  nucleotidase  3  cMP | H2O + 3'-cmp → Cytidine + Phosphate | cytosol | 3.1.3.6 | WP_083035619.1 | -
3  nucleotidase  guanosine 3  phosphate | H2O + 3'-GMP → Guanosine + Phosphate | cytosol | 3.1.3.6 | WP_083035619.1 | -
Deoxycytidine kinase | ATP + Deoxycytidine → ADP + DCMP + H+ | cytosol | 2.7.1.145, 2.7.1.213, 2.7.1.74 | WP_083034479.1 | -
Deoxyinosine kinase | ATP + Deoxyinosine → ADP + DIMP | cytosol | - | WP_083034478.1 | -
NAD kinase  GTP | GTP + NAD+ → GDP + H+ + NADP+ | cytosol | 2.7.1.23 | WP_029052471.1 | -
NAD kinase  dATP | DATP + NAD+ → DADP + H+ + NADP+ | cytosol | 2.7.1.23 | WP_029052471.1 | -
NAD kinase  dGTP | DGTP + NAD+ → DGDP + H+ + NADP+ | cytosol | 2.7.1.23 | WP_029052471.1 | -
NAD kinase  dCTP | DCTP + NAD+ → DCDP + H+ + NADP+ | cytosol | 2.7.1.23 | WP_029052471.1 | -
NAD kinase  dTTP | DTTP + NAD+ → DTDP + H+ + NADP+ | cytosol | 2.7.1.23 | WP_029052471.1 | -
Phosphoribosylformylglycinamidine synthase | ATP + N2-Formyl-N1-(5-phospho-D-ribosyl)glycinamide + L-Glutamine + H2O → ADP + 2-(Formamido)-N1-(5-phospho-D-ribosyl)acetamidine + L-Glutamate + 2 H+ + Phosphate | cytosol | 6.3.5.3 | WP_083033866.1 and WP_083033868.1 and WP_083033870.1 | -
Phosphoribosylaminoimidazole synthetase | ATP + 2-(Formamido)-N1-(5-phospho-D-ribosyl)acetamidine → ADP + 5-amino-1-(5-phospho-D-ribosyl)imidazole + H+ + Phosphate | cytosol | 6.3.3.1 | WP_083033863.1 | -

Subsystem: Nucleotides and nucleic acids